Nutrient uptake > transition metal homeostasis > transport > mitochondrial iron cation transporter (MFL)
Glycine max, MapMan bin assignment (MapMan store resource 533)

Identifier: 25.4.4.7
Parent bin: Nutrient uptake > transition metal homeostasis > transport

Genes assigned to this bin (1):
- LOC100805903 (protein MITOFERRINLIKE 1, chloroplastic)
